L-arginine degradation via ADI pathway in Tetragenococcus halophilus subsp. halophilus

Class: Amino-acid degradation. Proteins placed by automatic annotation (unreviewed entries).

Sub-pathway: carbamoyl phosphate from L-arginine
Step 1 of 2: arginine deiminase (EC 3.5.3.6). Genes: arcA (TEHN7118_0743, A0A2H6CSG6)
  L-arginine + H2O = L-citrulline + NH4(+) [RHEA:19597]
